EMBL GEMs Paenibacillus assamensis DSM 18201: Transport, Outer Membrane Porin
Organism: Paenibacillus assamensis DSM 18201
76 reactions and 3 genes.
The model file names no subsystems; reactions are grouped by the subsystem or pathway that their identifiers have in BiGG, VMH, KEGG or MetaCyc, so a group may be only a fragment of its pathway.

1. 23cAMP transport via diffusion (extracellular to periplasm) (23CAMPtex)
   2',3'-Cyclic AMP [extracellular space] <=> 2',3'-Cyclic AMP [periplasm]

2. 23cCMP transport via diffusion (extracellular to periplasm) (23CCMPtex)
   2',3'-Cyclic CMP [extracellular space] <=> 2',3'-Cyclic CMP [periplasm]

3. 23cGMP transport via diffusion (extracellular to periplasm) (23CGMPtex)
   2',3'-Cyclic GMP [extracellular space] <=> 2',3'-Cyclic GMP [periplasm]

4. 23cUMP transport via diffusion (extracellular to periplasm) (23CUMPtex)
   2',3'-Cyclic UMP [extracellular space] <=> 2',3'-Cyclic UMP [periplasm]

5. LalaDgluMdap (tripeptide) transport via diffusion (extracellular to periplasm) (3PEPTtex)
   L-alanine-D-glutamate-meso-2,6-diaminoheptanedioate [extracellular space] <=> L-alanine-D-glutamate-meso-2,6-diaminoheptanedioate [periplasm]

6. N-Acetyl-D-glucosamine transport via diffusion (extracellular to periplasm) (ACGAtex)
   N-Acetyl-D-glucosamine [extracellular space] <=> N-Acetyl-D-glucosamine [periplasm]

7. Acetate transport via diffusion (extracellular to periplasm) (ACtex)
   Acetate [extracellular space] <=> Acetate [periplasm]
   Genes: WP_028593764.1 or WP_028594931.1

8. Adenine transport via diffusion (extracellular to periplasm) (ADEtex)
   Adenine [extracellular space] <=> Adenine [periplasm]

9. D-alanyl-D-alanine (DalaDala) transport via diffusion (extracellular to periplasm) (ALAALAtex)
   D-Alanyl-D-alanine [extracellular space] <=> D-Alanyl-D-alanine [periplasm]

10. GlcNAc-anhMurNAc transport via diffusion (extracellular to periplasm) (ANHGMtex)
   N-Acetyl-D-glucosamine(anhydrous)N-Acetylmuramic acid [extracellular space] <=> N-Acetyl-D-glucosamine(anhydrous)N-Acetylmuramic acid [periplasm]

11. L-arabinose transport via diffusion (extracellular to periplasm) (ARBtex)
   L-Arabinose [extracellular space] <=> L-Arabinose [periplasm]

12. L-aspartate transport via diffusion (extracellular to periplasm) (ASPtex)
   L-Aspartate [extracellular space] <=> L-Aspartate [periplasm]

13. Butanesulfonate transport via diffusion (extracellular to periplasm) (BUTSO3tex)
   Butanesulfonate [extracellular space] <=> Butanesulfonate [periplasm]
   Genes: WP_028593764.1 or WP_028594931.1

14. Butyrate transport via diffusion (extracellular to periplasm) (BUTtex)
   Butyrate (n-C4:0) [extracellular space] <=> Butyrate (n-C4:0) [periplasm]
   Genes: WP_028593764.1 or WP_028594931.1

15. Calcium (Ca+2) transport via diffusion (extracellular to periplasm) (CA2tex), EC 3.6.3.8
   Calcium [extracellular space] <=> Calcium [periplasm]
   Genes: WP_028593764.1 or WP_028594931.1

16. Cadmium (Cd+2) transport via diffusion (extracellular to periplasm) (CD2tex)
   Cadmium [extracellular space] <=> Cadmium [periplasm]
   Genes: WP_028593764.1 or WP_028594931.1

17. Citrate transport via diffusion (extracellular to periplasm) (CITtex)
   Citrate [extracellular space] <=> Citrate [periplasm]

18. Chloride (Cl-1) transport via diffusion (extracellular to periplasm) (CLtex)
   Chloride [extracellular space] <=> Chloride [periplasm]
   Genes: WP_028593764.1 or WP_028594931.1

19. CO2 transport via diffusion (extracellular to periplasm) (CO2tex)
   CO2 [extracellular space] <=> CO2 [periplasm]
   Genes: WP_028593764.1 or WP_028594931.1

20. Cobalt (Co+2) transport via diffusion (extracellular to periplasm) (COBALT2tex)
   Co2+ [extracellular space] <=> Co2+ [periplasm]
   Genes: WP_028593764.1 or WP_028594931.1

21. L-carnitine transport via diffusion (extracellular to periplasm) (CRNtex)
   L-Carnitine [extracellular space] <=> L-Carnitine [periplasm]

22. Cytosine transport via diffusion (extracellular to periplasm) (CSNtex)
   Cytosine [extracellular space] <=> Cytosine [periplasm]

23. Copper (Cu+2) transport via diffusion (extracellular to periplasm) (CU2tex)
   Cu2+ [extracellular space] <=> Cu2+ [periplasm]
   Genes: WP_028593764.1 or WP_028594931.1

24. Copper (Cu+1) transport via diffusion (extracellular to periplasm) (CUtex)
   Cu+ [extracellular space] <=> Cu+ [periplasm]
   Genes: WP_028593764.1 or WP_028594931.1

25. L-cysteine transport via diffusion (extracellular to periplasm) (CYStex)
   L-Cysteine [extracellular space] <=> L-Cysteine [periplasm]

26. D-Alanine transport via diffusion (extracellular to periplasm) (DALAtex)
   D-Alanine [extracellular space] <=> D-Alanine [periplasm]

27. D-arabinose transport via diffusion (extracellular to periplasm) (DARBtex)
   D Arabinose [extracellular space] <=> D Arabinose [periplasm]
   Genes: WP_028594150.1

28. Ethanesulfonate transport via diffusion (extracellular to periplasm) (ETHSO3tex)
   Ethanesulfonate [extracellular space] <=> Ethanesulfonate [periplasm]
   Genes: WP_028593764.1 or WP_028594931.1

29. Ethanol transport via diffusion (extracellular to periplasm) (ETOHtex)
   Ethanol [extracellular space] <=> Ethanol [periplasm]
   Genes: WP_028593764.1 or WP_028594931.1

30. Iron (II) transport via diffusion (extracellular to periplasm) (FE2tex)
   Fe2+ [extracellular space] <=> Fe2+ [periplasm]
   Genes: WP_028593764.1 or WP_028594931.1

31. Iron (III) transport via diffusion (extracellular to periplasm) (FE3tex)
   Fe3+ [extracellular space] <=> Fe3+ [periplasm]
   Genes: WP_028593764.1 or WP_028594931.1

32. Formate transport via diffusion (extracellular to periplasm) (FORtex)
   Formate [extracellular space] <=> Formate [periplasm]
   Genes: WP_028593764.1 or WP_028594931.1

33. Glycerophoglycerol transport via diffusion (extracellular to periplasm) (G3PGtex)
   Glycerophosphoglycerol [extracellular space] <=> Glycerophosphoglycerol [periplasm]

34. D-galactose transport via diffusion (extracellular to periplasm) (GALtex)
   D-Galactose [extracellular space] <=> D-Galactose [periplasm]

35. Gamma-butyrobetaine transport via diffusion (extracellular to periplasm) (GBBTNtex)
   Gamma-butyrobetaine [extracellular space] <=> Gamma-butyrobetaine [periplasm]

36. D-gluconate transport via diffusion (extracellular to periplasm) (GLCNtex)
   D-Gluconate [extracellular space] <=> D-Gluconate [periplasm]

37. Glycerol transport via diffusion (extracellular to periplasm) (GLYCtex)
   Glycerol [extracellular space] <=> Glycerol [periplasm]
   Genes: WP_028593764.1 or WP_028594931.1

38. Guanosine transport via diffusion (extracellular to periplasm) (GSNtex)
   Guanosine [extracellular space] <=> Guanosine [periplasm]

39. H2O transport via diffusion (extracellular to periplasm) (H2Otex)
   H2O [extracellular space] <=> H2O [periplasm]
   Genes: WP_028593764.1 or WP_028594931.1 (can also be spontaneous)

40. Hydrogen transport via diffusion (extracellular to periplasm) (H2tex)
   H2 [extracellular space] <=> H2 [periplasm]
   Genes: WP_028593764.1 or WP_028594931.1

41. 3-(3-hydroxyphenyl)propionate transport via diffusion (extracellular to periplasm) (HPPPNtex)
   3-(3-hydroxy-phenyl)propionate [extracellular space] <=> 3-(3-hydroxy-phenyl)propionate [periplasm]

42. Proton transport via diffusion (extracellular to periplasm) (Htex)
   H+ [extracellular space] <=> H+ [periplasm]
   Genes: WP_028593764.1 or WP_028594931.1

43. Hypoxanthine transport via diffusion (extracellular to periplasm) (HYXNtex)
   Hypoxanthine [extracellular space] <=> Hypoxanthine [periplasm]
   Genes: WP_028593764.1 or WP_028594931.1

44. Isethionate transport via diffusion (extracellular to periplasm) (ISETACtex)
   Isethionic acid [extracellular space] <=> Isethionic acid [periplasm]
   Genes: WP_028593764.1 or WP_028594931.1

45. L-alanyl-L-glutamate transport via diffusion (extracellular to periplasm) (LALALGLUtex)
   L-alanine-L-glutamate [extracellular space] <=> L-alanine-L-glutamate [periplasm]

46. L-leucine transport via diffusion (extracellular to periplasm) (LEUtex)
   L-Leucine [extracellular space] <=> L-Leucine [periplasm]
   Genes: WP_028593764.1 or WP_028594931.1

47. L-lysine transport via diffusion (extracellular to periplasm) (LYStex)
   L-Lysine [extracellular space] <=> L-Lysine [periplasm]
   Genes: WP_028593764.1 or WP_028594931.1

48. Methanol transport via diffusion (extracellular to periplasm) (MEOHtex)
   Methanol [extracellular space] <=> Methanol [periplasm]
   Genes: WP_028593764.1 or WP_028594931.1

49. Magnesium (Mg+2) transport via diffusion (extracellular to periplasm) (MG2tex)
   Magnesium [extracellular space] <=> Magnesium [periplasm]
   Genes: WP_028593764.1 or WP_028594931.1

50. Manganese (Mn+2) transport via diffusion (extracellular to periplasm) (MNtex)
   Mn2+ [extracellular space] <=> Mn2+ [periplasm]
   Genes: WP_028593764.1 or WP_028594931.1

51. Molybdate transport via diffusion (extracellular to periplasm) (MOBDtex)
   Molybdate [extracellular space] <=> Molybdate [periplasm]
   Genes: WP_028593764.1 or WP_028594931.1

52. Methanesulfonate transport via diffusion (extracellular to periplasm) (MSO3tex)
   Methanesulfonate [extracellular space] <=> Methanesulfonate [periplasm]
   Genes: WP_028593764.1 or WP_028594931.1

53. Sodium transport via diffusion (extracellular to periplasm) (NAtex)
   Sodium [extracellular space] <=> Sodium [periplasm]
   Genes: WP_028593764.1 or WP_028594931.1

54. Ammonia transport via diffusion (extracellular to periplasm) (NH4tex)
   Ammonium [extracellular space] <=> Ammonium [periplasm]
   Genes: WP_028593764.1 or WP_028594931.1 (can also be spontaneous)

55. Nickel transport via diffusion (extracellular to periplasm) (NI2tex)
   Nickel [extracellular space] <=> Nickel [periplasm]
   Genes: WP_028593764.1 or WP_028594931.1

56. Nitrite transport via diffusion (extracellular to periplasm) (NO2tex)
   Nitrite [extracellular space] <=> Nitrite [periplasm]
   Genes: WP_028593764.1 or WP_028594931.1

57. Nitrate transport via diffusion (extracellular to periplasm) (NO3tex)
   Nitrate [extracellular space] <=> Nitrate [periplasm]
   Genes: WP_028593764.1 or WP_028594931.1

58. Oxaloacetate transport via diffusion extracellular to periplasm (OAAtex), EC 5.3.2.2
   Oxaloacetate [extracellular space] <=> Oxaloacetate [periplasm]

59. Orotate transport via diffusion (extracellular to periplasm) (OROTtex)
   Orotate [extracellular space] <=> Orotate [periplasm]

60. Phosphate transport via diffusion (extracellular to periplasm) (PItex)
   Phosphate [extracellular space] <=> Phosphate [periplasm]
   Genes: WP_028593764.1 or WP_028594931.1

61. Propionate transport via diffusion (PPAtex)
   Propionate (n-C3:0) [extracellular space] <=> Propionate (n-C3:0) [periplasm]
   Genes: WP_028593764.1 or WP_028594931.1

62. Putrescine transport via diffusion (extracellular to periplasm) (PTRCtex)
   Putrescine [extracellular space] <=> Putrescine [periplasm]

63. Pyruvate transport via diffusion (extracellular to periplasm) (PYRtex)
   Pyruvate [extracellular space] <=> Pyruvate [periplasm]
   Genes: WP_028593764.1 or WP_028594931.1

64. Ribose transport via diffusion (extracellular to periplasm) (RIBtex)
   D-Ribose [extracellular space] <=> D-Ribose [periplasm]

65. Salicin transport transport via diffusion extracellular to periplasm (SALCNtex)
   Salicin [extracellular space] <=> Salicin [periplasm]
   Genes: WP_028594150.1

66. L-serine transport via diffusion (extracellular to periplasm) (SERtex)
   L-Serine [extracellular space] <=> L-Serine [periplasm]

67. Sulfite transport via diffusion (extracellular to periplasm) (SO3tex)
   Sulfite [extracellular space] <=> Sulfite [periplasm]
   Genes: WP_028593764.1 or WP_028594931.1

68. Sulfate transport via diffusion (extracellular to periplasm) (SO4tex)
   Sulfate [extracellular space] <=> Sulfate [periplasm]
   Genes: WP_028593764.1 or WP_028594931.1

69. Succinate transport via diffusion (extracellular to periplasm) (SUCCtex)
   Succinate [extracellular space] <=> Succinate [periplasm]

70. Sulfoaceate transport via diffusion (extracellular to periplasm) (SULFACtex)
   Sulfoacetate [extracellular space] <=> Sulfoacetate [periplasm]
   Genes: WP_028593764.1 or WP_028594931.1

71. Taurine transport via diffusion (extracellular to periplasm) (TAURtex)
   Taurine [extracellular space] <=> Taurine [periplasm]
   Genes: WP_028593764.1 or WP_028594931.1

72. L-threonine transport via diffusion (extracellular to periplasm) (THRtex)
   L-Threonine [extracellular space] <=> L-Threonine [periplasm]

73. Thiosulfate transport via diffusion (extracellular to periplasm) (TSULtex)
   Thiosulfate [extracellular space] <=> Thiosulfate [periplasm]
   Genes: WP_028593764.1 or WP_028594931.1

74. Uracil transport via diffusion (extracellular to periplasm) (URAtex)
   Uracil [extracellular space] <=> Uracil [periplasm]

75. L-valine transport via diffusion (extracellular to periplasm) (VALtex)
   L-Valine [extracellular space] <=> L-Valine [periplasm]
   Genes: WP_028593764.1 or WP_028594931.1

76. Zinc (Zn+2) transport via diffusion (extracellular to periplasm) (Zn2tex)
   Zinc [extracellular space] <=> Zinc [periplasm]
   Genes: WP_028593764.1 or WP_028594931.1

Genes: WP_028593764.1, WP_028594931.1, WP_028594150.1